Flavobacterium_frigidarium_S26_bc22_testmultiplegenomes (TheMEMOLab/SalmonMicrobialGenomeAtlas_SMGA): Histidine metabolism
Organism: Flavobacterium frigidarium
15 reactions and 14 genes.
The model file names no subsystems; reactions are grouped by the subsystem or pathway that their identifiers have in BiGG, VMH, KEGG or MetaCyc, so a group may be only a fragment of its pathway.

- ATP + 5-Phospho-alpha-D-ribose 1-diphosphate → H+ + Diphosphate + 1-(5-Phosphoribosyl)-ATP in the cytosol. 1 5 phospho D ribosyl ATP diphosphate phospho alpha D ribosyl transferase (EC 2.4.2.17), encoded by Flavobacterium_frigidarium_S26_bc22__testmultiplegenomes.RAST.CDS.39.
- H2O + 1-(5-Phosphoribosyl)-ATP → 2 H+ + Diphosphate + 1-(5-Phosphoribosyl)-AMP in the cytosol. Phosphoribosyl ATP pyrophosphohydrolase (EC 3.6.1.31), encoded by Flavobacterium_frigidarium_S26_bc22__testmultiplegenomes.RAST.CDS.31.
- H2O + 1-(5-Phosphoribosyl)-AMP ⇌ 1-(5-Phosphoribosyl)-5-[(5-phosphoribosylamino)methylideneamino]imidazole-4-carboxamide in the cytosol. 1 5 phospho D ribosyl AMP 1 6 hydrolase (EC 3.5.4.19), encoded by Flavobacterium_frigidarium_S26_bc22__testmultiplegenomes.RAST.CDS.31.
- H+ + 1-(5-Phosphoribosyl)-5-[(5-phosphoribosylamino)methylideneamino]imidazole-4-carboxamide ⇌ 5-[(5-phospho-1-deoxyribulos-1-ylamino)methylideneamino]-1-(5-phosphoribosyl)imidazole-4-carboxamide in the cytosol. N 5 Phospho D ribosylformimino 5 amino 1 5 phospho D ribosyl 4 imidazolecarboxamide ketol isomerase (EC 5.3.1.16), encoded by Flavobacterium_frigidarium_S26_bc22__testmultiplegenomes.RAST.CDS.34.
- L-Glutamine + 5-[(5-phospho-1-deoxyribulos-1-ylamino)methylideneamino]-1-(5-phosphoribosyl)imidazole-4-carboxamide → 2 H+ + L-Glutamate + D-erythro-1-(Imidazol-4-yl)glycerol 3-phosphate + 5-Amino-1-(5-Phospho-D-ribosyl)imidazole-4-carboxamide in the cytosol. R04558 (EC 2.4.2.-, 4.1.3.-, 4.3.2.10), encoded by Flavobacterium_frigidarium_S26_bc22__testmultiplegenomes.RAST.CDS.35 or Flavobacterium_frigidarium_S26_bc22__testmultiplegenomes.RAST.CDS.32.
- D-erythro-1-(Imidazol-4-yl)glycerol 3-phosphate → H2O + 3-(Imidazol-4-yl)-2-oxopropyl phosphate in the cytosol. D erythro 1 Imidazol 4 ylglycerol 3 phosphate hydro lyase (EC 4.2.1.19), encoded by Flavobacterium_frigidarium_S26_bc22__testmultiplegenomes.RAST.CDS.36.
- 2-Oxoglutarate + L-Histidinol phosphate ⇌ L-Glutamate + 3-(Imidazol-4-yl)-2-oxopropyl phosphate in the cytosol. 5 Amino 2 oxopentanoate 2 oxoglutarate aminotransferase (EC 2.6.1.9), encoded by Flavobacterium_frigidarium_S26_bc22__testmultiplegenomes.RAST.CDS.37.
- L-Glutamate + Formamide → H2O + N-Formimidoyl-L-glutamate in the cytosol. N Formimino L glutamate formiminohydrolase (EC 3.5.3.8), encoded by Flavobacterium_frigidarium_S26_bc22__testmultiplegenomes.RAST.CDS.393.
- H2O + H+ + 4-Imidazolone-5-propanoate → N-Formimidoyl-L-glutamate in the cytosol. 4 imidazolone 5 propanoate amidohydrolase (EC 3.5.2.7), encoded by Flavobacterium_frigidarium_S26_bc22__testmultiplegenomes.RAST.CDS.3116.
- H+ + 4-Imidazolone-5-propanoate ⇌ H2O + Urocanate in the cytosol. 4 5 Dihydro 4 oxo 5 imidazolepropanoate hydro lyase (EC 4.2.1.49), encoded by Flavobacterium_frigidarium_S26_bc22__testmultiplegenomes.RAST.CDS.3117.
- H2O + L-Histidinol phosphate → Phosphate + L-Histidinol in the cytosol. L Histidinol phosphate phosphohydrolase (EC 3.1.3.15), encoded by Flavobacterium_frigidarium_S26_bc22__testmultiplegenomes.RAST.CDS.36.
- Nicotinamide adenine dinucleotide + L-Histidinol ⇌ H+ + Nicotinamide adenine dinucleotide - reduced + histl_L in the cytosol. L Histidinol NAD plus oxidoreductase (EC 1.1.1.23), encoded by Flavobacterium_frigidarium_S26_bc22__testmultiplegenomes.RAST.CDS.38.
- H2O + Nicotinamide adenine dinucleotide + histl_L → 2 H+ + Nicotinamide adenine dinucleotide - reduced + L-Histidine in the cytosol. L histidinal NAD plus oxidoreductase (EC 1.1.1.23), encoded by Flavobacterium_frigidarium_S26_bc22__testmultiplegenomes.RAST.CDS.38.
- L-Histidine → Ammonium + Urocanate in the cytosol. L histidine ammonia lyase urocanate forming (EC 4.3.1.3), encoded by Flavobacterium_frigidarium_S26_bc22__testmultiplegenomes.RAST.CDS.3118.
- H2O + Nicotinamide adenine dinucleotide + Imidazole-4-acetaldehyde → 2 H+ + Nicotinamide adenine dinucleotide - reduced + Imidazole-4-acetate in the cytosol. Imidazole acetaldehyde NAD plus oxidoreductase (EC 1.2.1.3), encoded by Flavobacterium_frigidarium_S26_bc22__testmultiplegenomes.RAST.CDS.1950 or Flavobacterium_frigidarium_S26_bc22__testmultiplegenomes.RAST.CDS.538.

Genes: Flavobacterium_frigidarium_S26_bc22__testmultiplegenomes.RAST.CDS.39, Flavobacterium_frigidarium_S26_bc22__testmultiplegenomes.RAST.CDS.38, Flavobacterium_frigidarium_S26_bc22__testmultiplegenomes.RAST.CDS.3118, Flavobacterium_frigidarium_S26_bc22__testmultiplegenomes.RAST.CDS.393, Flavobacterium_frigidarium_S26_bc22__testmultiplegenomes.RAST.CDS.3116, Flavobacterium_frigidarium_S26_bc22__testmultiplegenomes.RAST.CDS.3117, Flavobacterium_frigidarium_S26_bc22__testmultiplegenomes.RAST.CDS.36, Flavobacterium_frigidarium_S26_bc22__testmultiplegenomes.RAST.CDS.37, Flavobacterium_frigidarium_S26_bc22__testmultiplegenomes.RAST.CDS.31, Flavobacterium_frigidarium_S26_bc22__testmultiplegenomes.RAST.CDS.1950, Flavobacterium_frigidarium_S26_bc22__testmultiplegenomes.RAST.CDS.538, Flavobacterium_frigidarium_S26_bc22__testmultiplegenomes.RAST.CDS.35, Flavobacterium_frigidarium_S26_bc22__testmultiplegenomes.RAST.CDS.32, Flavobacterium_frigidarium_S26_bc22__testmultiplegenomes.RAST.CDS.34